UDP-alpha-D-glucuronate biosynthesis in Chthonomonas calidirosea T49

Class: Nucleotide-sugar biosynthesis. Proteins placed by automatic annotation (unreviewed entries).

Sub-pathway: UDP-alpha-D-glucuronate from UDP-alpha-D-glucose
Step 1 of 1: UDP-glucose 6-dehydrogenase (EC 1.1.1.22). Genes: CCALI_00727 (S0EVX9)
  UDP-alpha-D-glucose + 2 NAD(+) + H2O = UDP-alpha-D-glucuronate + 2 NADH + 3 H(+) [RHEA:23596]
